One subsystem of 16bestgem Ectocarpus fasciculatus MALE, a genome-scale metabolic model of Ectocarpus fasciculatus: 3 reactions and 10 genes.

- β-D-fructofuranose + ATP -> H+ + β-D-fructofuranose 6-phosphate + ADP in the cytosol. ATP:D-fructose 6-phosphotransferase, encoded by (E_fasciculatus_M_contig20_6660_1) or (E_fasciculatus_M_contig3_10028_1) or (E_fasciculatus_M_contig26_8684_1) or (E_fasciculatus_M_contig127_2471_1).
- α-D-glucose 6-phosphate <-> β-D-fructofuranose 6-phosphate in the cytosol. beta-D-Glucose 6-phosphate ketol-isomerase, encoded by (E_fasciculatus_M_contig260_8786_1) or (E_fasciculatus_M_contig194_6093_1) or (E_fasciculatus_M_contig253_8492_1).
- D-glucopyranose + ATP -> D-glucopyranose 6-phosphate + ADP + H+ in the cytosol. hexokinase, encoded by (E_fasciculatus_M_contig13_2771_1) or (E_fasciculatus_M_contig69_16426_1) or (E_fasciculatus_M_contig20_6660_1) or (E_fasciculatus_M_contig63_15819_1) or (E_fasciculatus_M_contig127_2471_1).

Subsystem: sucrose degradation III (sucrose invertase)